Organism: Rattus norvegicus (translated from human by orthology)

Regulation collected from pathway and interaction resources:
1. Binding partners, no direction known: A6J406 [HINT, IntAct; PMID 26184334, 33961781, 35271311]

Target: A6HD70
Identifier: A6HD70